Organism: Absidia glauca. Proteins placed by automatic annotation (unreviewed entries).

Sub-pathway: acetoacetate from (S)-3-hydroxy-3-methylglutaryl-CoA
Step 1 of 1: hydroxymethylglutaryl-CoA lyase (EC 4.1.3.4). Genes: ABSGL_09877.1 scaffold 11783 (A0A168Q9S2)
  (3S)-3-hydroxy-3-methylglutaryl-CoA = acetoacetate + acetyl-CoA [RHEA:24404]

Pathway: (S)-3-hydroxy-3-methylglutaryl-CoA degradation (metabolic intermediate metabolism) in Absidia glauca.
